# RNA processing > mRNA sequestration

Organism: Cucumis sativus L.
Source: MapMan bin assignment (PLAZA 5.0)

RNA processing > mRNA sequestration > mRNA endoribonuclease (G3BP) (3):
CsaV3_1G002980, CsaV3_3G011650, CsaV3_6G007380

RNA processing > mRNA sequestration > mRNA-binding regulatory factor (TZF) (11):
- CsaV3_1G040060
- CsaV3_2G001650
- CsaV3_2G025800
- CsaV3_3G032140
- CsaV3_3G039280
- CsaV3_4G004250
- CsaV3_4G035420
- CsaV3_5G010210
- CsaV3_6G016180
- CsaV3_7G005830
- CsaV3_UNG046340

RNA processing > mRNA sequestration > mRNA-binding regulatory factor (UBP1) (2):
CsaV3_3G030840, CsaV3_7G034260

RNA processing > mRNA sequestration > mRNA-binding regulatory factor (RBP45/47) (5):
- CsaV3_4G034120
- CsaV3_1G010850
- CsaV3_2G014110
- CsaV3_2G028130
- CsaV3_5G004230

RNA processing > mRNA sequestration > ribonuclease (TSN) (1):
CsaV3_1G000020

Identifier: 16.8
Parent bin: RNA processing
Child terms with annotated genes: RNA processing > mRNA sequestration > mRNA endoribonuclease (G3BP) (3); RNA processing > mRNA sequestration > mRNA-binding regulatory factor (TZF) (11); RNA processing > mRNA sequestration > mRNA-binding regulatory factor (UBP1) (2); RNA processing > mRNA sequestration > mRNA-binding regulatory factor (RBP45/47) (5); RNA processing > mRNA sequestration > ribonuclease (TSN) (1)
